EMBL GEMs Rhodothermus marinus DSM 4252: genome-scale metabolic model of Rhodothermus marinus DSM 4252
Built automatically with CarveMe from the RefSeq genome (Machado et al. 2018, PMID 30192979).

The model has 1531 reactions, 1065 metabolites and 613 genes. Metabolites by compartment: cytosol 764, periplasm 157, extracellular space 144.
The model file names no subsystems; reactions are grouped by the subsystem or pathway that their identifiers have in BiGG, VMH, KEGG or MetaCyc, so a group may be only a fragment of its pathway.

Subsystems (reactions, genes):
- Exchange and demand reactions: 141, 0
- Glycerophospholipid metabolism: 121, 15
- Cell Envelope Biosynthesis: 119, 31
- Cofactor and Prosthetic Group Biosynthesis: 108, 87
- Alternate Carbon Metabolism: 98, 64
- Nucleotide Salvage Pathway: 94, 47
- Transport, Inner Membrane: 91, 27
- Transport, Outer Membrane Porin: 61, 2
- Transport: 54, 30
- Membrane Lipid Metabolism: 48, 18
- Transport, extracellular: 36, 20
- Inorganic Ion Transport and Metabolism: 33, 19
- Murein Recycling: 25, 15
- Arginine and proline metabolism: 25, 21
- Purine and Pyrimidine Biosynthesis: 23, 22
- Glycolysis / Gluconeogenesis: 22, 24
- Tyrosine, Tryptophan, and Phenylalanine Metabolism: 22, 25
- Methionine Metabolism: 19, 13
- Valine, leucine, and isoleucine metabolism: 18, 10
- Reactions with no subsystem: 15, 12
- Transport, Outer Membrane: 14, 5
- Folate Metabolism: 14, 10
- Histidine metabolism: 14, 14
- Pentose phosphate pathway: 13, 11
- Cysteine Metabolism: 11, 15
- Nitrogen metabolism: 11, 7
- Murein Biosynthesis: 11, 5
- Citric Acid Cycle: 10, 13
- Threonine and Lysine Metabolism: 10, 11
- Amino acids and related molecules: 10, 7
- Glycine and Serine Metabolism: 9, 9
- Oxidative Phosphorylation: 9, 11
- Aromatic Compound degradation: 8, 4
- Vitamins and Cofactor Biosynthesis: 8, 6
- Alanine and Aspartate Metabolism: 8, 10
- Aromatic Compounds Degradation, B Ketoadipate pathway: 6, 2
- Lipids: 6, 3
- Lysine metabolism: 6, 5
- Mannan Metabolism: 6, 2
- Xylan Metabolism: 6, 4
- Anaplerotic Reactions: 6, 6
- NAD Metabolism: 6, 4
- Carbohydrates and related molecules: 5, 3
- Energy Metabolism: 5, 5
- Glutamate metabolism: 5, 6
- Glucan Metabolism: 5, 5
- 4 hydroxyphenylacetate catabolism: 4, 3
- Pyruvate metabolism: 4, 4
- Nucleotides and nucleic acids: 4, 6
- Methylglyoxal Metabolism: 4, 5
- Valine, leucine and isoleucine degradation: 4, 3
- Central Metabolism: 4, 3
- Pyrimidine metabolism: 4, 3
- Fatty Acid Degradation: 3, 4
- Nucleotide Metabolism: 3, 3
- TCA cycle: 3, 1
- Amino Acid Metabolism: 3, 2
- Glycerolipid metabolism: 3, 3
- Purine metabolism: 3, 2
- Sulfur metabolism: 3, 1
- Membrane bioenergetics: 3, 1
- Terpenoid backbone biosynthesis: 3, 2
- Fatty acid activation: 3, 3
- Glyoxylate and dicarboxylate metabolism: 3, 1
- PHAs Metabolism: 2, 0
- Tyrosine metabolism: 2, 1
- Nucleotides: 2, 2
- Coenzymes and prosthetic groups: 2, 2
- Starch and sucrose metabolism: 2, 4
- Cellulose Metabolism: 2, 2
- Folate biosynthesis: 2, 3
- Pyrimidine catabolism: 2, 1
- Riboflavin metabolism: 2, 1
- Fatty Acid Metabolism: 2, 0
- Fructose and mannose metabolism: 2, 0
- Phosphate and sulfur: 2, 1
- Respiratory chain: 2, 3
- Galactose metabolism: 2, 1
- Glyoxylate Metabolism: 2, 1
- Putative Transporters: 2, 1
- Laminarine Metabolism: 2, 3
- Biomass and maintenance functions: 2, 3
- Gluconeogenesis: 2, 1
- Respiration: 2, 1
- Glycine, serine, alanine, and threonine metabolism: 2, 2
- 1 2 Propanediol Catabolism: 1, 0
- Ubiquinone and other terpenoid-quinone biosynthesis: 1, 1
- Benzoate degradation: 1, 1
- Aminosugars metabolism: 1, 0
- Propanoate metabolism: 1, 1
- Pyruvate Met: 1, 1
- IMP Biosynthesis: 1, 0
- Stickland Reaction: 1, 0
- Redox Metabolism: 1, 2
- Lysine biosynthesis: 1, 1
- UTP/CTP de novo Synthesis: 1, 1
- Phenylacetyl-CoA pathway: 1, 3
- Fatty acid synthesis: 1, 0
- Glycolysis: 1, 2
- Membrane Metabolism: 1, 0
- Other Amino Acid Metabolism: 1, 1
- Butanoate metabolism: 1, 0
- Citrate cycle (TCA cycle): 1, 1
- Polyprenyl Metabolism: 1, 1
- Inositol phosphate metabolism: 1, 1
- Nicotinate and nicotinamide metabolism: 1, 1
- Other: 1, 0
- Glutathione metabolism: 1, 1
- Phenylalanine metabolism: 1, 0
- Vitamin B6 metabolism: 1, 2
- Pyridoxine Metabolism: 1, 1
- Pentose and glucuronate interconversions: 1, 0
- Cofactor Metabolism: 1, 1
- SUCC transport: 1, 1
- Lipopolysaccharide biosynthesis: 1, 1
- Cofactor and Prosthetic Group Metabolism: 1, 3
- Tryptophan metabolism: 1, 1
- Aminosugar metabolism: 1, 1

Biomass reaction Biomass reaction: 0.000215957 10-Formyltetrahydrofolate + 0.497466 L-Alanine + 0.000215957 S-Adenosyl-L-methionine + 0.286451 L-Arginine + 0.233442 L-Asparagine + 0.233442 L-Aspartate + 52.4155 ATP + 0.00504062 Calcium + 0.00504062 Chloride + 0.000557809 Coenzyme A + 9.68419e-05 Co2+ + 0.129292 CTP + 0.000686609 Cu2+ + 0.0886878 L-Cysteine + 0.0253397 DATP + 0.0261638 DCTP + 0.0261638 DGTP + 0.0253397 DTTP + 0.000215957 Flavin adenine dinucleotide oxidized + 0.00650293 Fe2+ + 0.00756142 Fe3+ + 0.254849 L-Glutamine + 0.254849 L-Glutamate + 0.59329 Glycine + 0.208303 GTP + 47.0666 H2O + 0.0917461 L-Histidine + 0.281354 L-Isoleucine + 0.189029 Potassium + 0.436303 L-Leucine + 0.332324 L-Lysine + 0.148832 L-Methionine + 0.00840103 Magnesium + 0.000215957 5,10-Methylenetetrahydrofolate + 0.000669178 Mn2+ + 9.68419e-05 Menaquinol 8 + 0.00177318 Nicotinamide adenine dinucleotide + 0.000432883 Nicotinamide adenine dinucleotide phosphate + 0.179414 L-Phenylalanine + 0.214074 L-Proline + 0.000215957 Pyridoxal 5'-phosphate + 0.000215957 Riboflavin + 0.208977 L-Serine + 0.004201 Sulfate + 0.000215957 5,6,7,8-Tetrahydrofolate + 0.000215957 Thiamine diphosphate + 0.245675 L-Threonine + 0.0550478 L-Tryptophan + 0.133541 L-Tyrosine + 0.0968419 Undecaprenyl-diphospho-N-acetylmuramoyl-(N-acetylglucosamine)-L-ala-D-glu-meso-2,6-diaminopimeloyl-D-ala-D-ala + 0.139553 UTP + 0.409798 L-Valine + 0.000330231 Zinc => 52.2462 ADP + 52.2462 H+ + 52.242 Phosphate + 0.749462 Diphosphate